5-phospho-alpha-D-ribose 1-diphosphate biosynthesis in Thermococcus celericrescens

Class: Metabolic intermediate biosynthesis. Proteins placed by automatic annotation (unreviewed entries).

Sub-pathway: 5-phospho-alpha-D-ribose 1-diphosphate from D-ribose 5-phosphate (route I)
Step 1 of 1: ribose-phosphate diphosphokinase (EC 2.7.6.1). Genes: prs (APY94_11325, A0A100XW73)
  D-ribose 5-phosphate + ATP = 5-phospho-alpha-D-ribose 1-diphosphate + AMP + H(+) [RHEA:15609]
